# Fructose and mannose metabolism - Anas platyrhynchos (mallard)
KEGG pathway apla00051
Organism: Anas platyrhynchos (mallard) (Eukaryotes > Animals > Birds > Anseriformes)
Projected from a reference pathway through KEGG orthologs, so not all of it need apply to this organism.
Class: Metabolism > Carbohydrate metabolism

GDP-Man biosynthesis, Man => GDP-Man (module M01015, complete in this genome):
1. D-Mannose => D-Mannose 6-phosphate. ATP + D-Mannose <=> ADP + D-Mannose 6-phosphate (R01326, EC 2.7.1.1). Catalysed by hexokinase: 101794107, 101794283, HK3 (101805035), HK2 (119713467).
2. D-Mannose 6-phosphate <=> D-Mannose 1-phosphate (R01818, EC 5.4.2.8). Catalysed by phosphomannomutase: PMM2 (101802718), PMM1 (101794514).
3. D-Mannose 1-phosphate => GDP-mannose. GTP + D-Mannose 1-phosphate <=> Diphosphate + GDP-mannose (R00885, EC 2.7.7.13). Catalysed by mannose-1-phosphate guanylyltransferase: GMPPB (101793122), GMPPA (119717443).

GDP-L-Fuc biosynthesis, GDP-Man => GDP-L-Fuc (module M01016, complete in this genome):
1. GDP-mannose => GDP-4-dehydro-6-deoxy-D-mannose. GDP-mannose <=> GDP-4-dehydro-6-deoxy-D-mannose + H2O (R00888, EC 4.2.1.47). Catalysed by GDPmannose 4,6-dehydratase: GMDS (101802870).
2. GDP-4-dehydro-6-deoxy-D-mannose => GDP-L-fucose. GDP-L-fucose + NADP+ <=> GDP-4-dehydro-6-deoxy-D-mannose + NADPH + H+ (R05692, EC 1.1.1.271). Catalysed by GDP-L-fucose synthase: GFUS (101791617).

Further reactions:
D-Fructose 6-phosphate <=> D-Mannose 6-phosphate. D-Mannose 6-phosphate <=> D-Fructose 6-phosphate (R00772, EC 5.3.1.8). Catalysed by mannose-6-phosphate isomerase: MPI (101791739).
D-Fructose => D-Fructose 6-phosphate. ATP + D-Fructose <=> ADP + D-Fructose 6-phosphate (R00760, EC 2.7.1.1). Catalysed by hexokinase: 101794107, 101794283, HK3, HK2.
D-Fructose 6-phosphate => D-Fructose 1,6-bisphosphate. ATP + D-Fructose 6-phosphate <=> ADP + D-Fructose 1,6-bisphosphate (R00756, EC 2.7.1.11). Catalysed by 6-phosphofructokinase 1: PFKL (101800081), PFKP (101804181).
D-Fructose 1,6-bisphosphate => D-Fructose 6-phosphate. D-Fructose 1,6-bisphosphate + H2O <=> D-Fructose 6-phosphate + Orthophosphate (R00762, EC 3.1.3.11). Catalysed by fructose-1,6-bisphosphatase I: 101802994, 101804261.
D-Fructose 1,6-bisphosphate <=> D-Glyceraldehyde 3-phosphate. D-Fructose 1,6-bisphosphate <=> Glycerone phosphate + D-Glyceraldehyde 3-phosphate (R01068, EC 4.1.2.13). Catalysed by fructose-bisphosphate aldolase, class I: ALDOB (101796090), ALDOC (101796782).
D-Glyceraldehyde 3-phosphate <=> Glycerone phosphate (R01015, EC 5.3.1.1). Catalysed by triosephosphate isomerase (TIM): TPI1 (101790798).
beta-D-Fructose 2,6-bisphosphate => D-Fructose 6-phosphate. beta-D-Fructose 2,6-bisphosphate + H2O <=> D-Fructose 6-phosphate + Orthophosphate (R00763, EC 3.1.3.46). Catalysed by 6-phosphofructo-2-kinase / fructose-2,6-biphosphatase 3: PFKFB3 (101791426); fructose-2,6-bisphosphatase: TIGAR (101793695); 6-phosphofructo-2-kinase / fructose-2,6-biphosphatase 2: PFKFB2 (101803481); 6-phosphofructo-2-kinase / fructose-2,6-biphosphatase 4: 101795985.
D-Fructose 1-phosphate <=> Glycerone phosphate + D-Glyceraldehyde (R02568, EC 4.1.2.13). Catalysed by fructose-bisphosphate aldolase, class I: ALDOB, ALDOC.
D-Glyceraldehyde => D-Glyceraldehyde 3-phosphate. ATP + D-Glyceraldehyde <=> ADP + D-Glyceraldehyde 3-phosphate (R01059, EC 2.7.1.28). Catalysed by triose/dihydroxyacetone kinase / FAD-AMP lyase (cyclizing): TKFC (101791561).
beta-D-Fructose 2,6-bisphosphate => beta-D-Fructose 6-phosphate. beta-D-Fructose 2,6-bisphosphate + H2O <=> beta-D-Fructose 6-phosphate + Orthophosphate (R02731, EC 3.1.3.46). Catalysed by 6-phosphofructo-2-kinase / fructose-2,6-biphosphatase 3: PFKFB3; fructose-2,6-bisphosphatase: TIGAR.
D-Sorbitol <=> D-Fructose. D-Sorbitol + NAD+ <=> D-Fructose + NADH + H+ (R00875, EC 1.1.1.14). Catalysed by L-iditol 2-dehydrogenase: SORD (101800431).
D-Sorbitol <=> alpha-D-Glucose. D-Sorbitol + NADP+ <=> alpha-D-Glucose + NADPH + H+ (R01787, EC 1.1.1.21). Catalysed by aldehyde reductase: 101803476, 101804508, 113839620, 113839621, 119717347.
L-Fucose => L-Fucose 1-phosphate. ATP + L-Fucose <=> ADP + L-Fucose 1-phosphate (R03161, EC 2.7.1.52). Catalysed by fucokinase: FCSK (101793742).
L-Fucose 1-phosphate <=> GDP-L-fucose. GTP + L-Fucose 1-phosphate <=> Diphosphate + GDP-L-fucose (R01951, EC 2.7.7.30). Catalysed by fucose-1-phosphate guanylyltransferase: FPGT (101793711).

Compounds on the reference map, across all species:
D-Fructose 6-phosphate; D-Fructose; GDP-mannose; Glycerone phosphate; D-Glyceraldehyde 3-phosphate; D-Mannose; (S)-Lactate; L-Sorbose; alpha-D-Glucose; D-Mannose 6-phosphate; GDP-L-fucose; D-Fructose 1,6-bisphosphate; Mannitol; (S)-Lactaldehyde; Mannan; L-Rhamnose; D-Glyceraldehyde; D-Mannose 1-phosphate; D-Mannitol 1-phosphate; beta-D-Fructose 2,6-bisphosphate; D-Sorbitol; L-Rhamnulose; GDP-D-mannuronate; L-Fucose; D-Fructose 1-phosphate; Sorbitol 6-phosphate; L-Fuculose 1-phosphate; L-Rhamnulose 1-phosphate; GDP-4-dehydro-6-deoxy-D-mannose; Fructan; D-Allose; L-Fuconate; L-Fuculose; (Alginate)n; L-Rhamnonate; L-Rhamnofuranose; 1,4-beta-D-Mannan; Sorbose 1-phosphate; D-Allose 6-phosphate; GDP-6-deoxy-D-talose; L-Fucose 1-phosphate; L-Rhamnono-1,4-lactone; GDP-6-deoxy-D-mannose; beta-D-Fructose 2-phosphate; 2-Dehydro-3-deoxy-L-fuconate; 2-Dehydro-3-deoxy-L-rhamnonate; (beta-D-Mannuronate)n; Oligouronide with 4-deoxy-alpha-L-erythro-hex-4-enopyranuronosyl group; ADP-mannose; 2-(alpha-D-Mannosyl)-3-phosphoglycerate; 2-O-(alpha-D-Mannosyl)-D-glycerate; L-Fucono-1,5-lactone; D-Allulose 6-phosphate; 2,4-Diketo-3-deoxy-L-fuconate; beta-L-Fucopyranose

Modules complete in this genome:
GDP-L-Fuc biosynthesis, GDP-Man => GDP-L-Fuc (M01016)
GDP-Man biosynthesis, Man => GDP-Man (M01015)
GDP-Man biosynthesis, Fru-6P => GDP-Man (M01000)

Related pathways:
Glycolysis / Gluconeogenesis; Galactose metabolism; Ascorbate and aldarate metabolism; N-Glycan biosynthesis; Amino sugar and nucleotide sugar metabolism; Pyruvate metabolism
